3-deoxy-D-manno-octulosonate biosynthesis in Methylovorus glucosotrophus SIP3-4

Class: Carbohydrate biosynthesis. Proteins placed by automatic annotation (unreviewed entries).

Sub-pathway: 3-deoxy-D-manno-octulosonate from D-ribulose 5-phosphate
Step 2 of 3: 3-deoxy-8-phosphooctulonate synthase (EC 2.5.1.55). Genes: kdsA (Msip34_0858, C6XC31)
  D-arabinose 5-phosphate + phosphoenolpyruvate + H2O = 3-deoxy-alpha-D-manno-2-octulosonate-8-phosphate + phosphate [RHEA:14053]
